L-valine biosynthesis in Halothiobacillus neapolitanus c2

Class: Amino-acid biosynthesis. Proteins placed by automatic annotation (unreviewed entries).

Sub-pathway: L-valine from pyruvate
Step 1 of 4: acetolactate synthase (EC 2.2.1.6). Genes: Hneap_1901 (D0L200), Hneap_1902 (D0L201)
  2 pyruvate + H(+) = (2S)-2-acetolactate + CO2 [RHEA:25249]
Step 2 of 4: ketol-acid reductoisomerase (NADP(+)) (EC 1.1.1.86); ketol-acid reductoisomerase [NAD(P)(+)] (EC 1.1.1.383). Genes: ilvC (Hneap_1900, D0L1Z9)
  (2R)-2,3-dihydroxy-3-methylbutanoate + NADP(+) = (2S)-2-acetolactate + NADPH + H(+) [RHEA:22068]
  (2R,3R)-2,3-dihydroxy-3-methylpentanoate + NADP(+) = (S)-2-ethyl-2-hydroxy-3-oxobutanoate + NADPH + H(+) [RHEA:13493]
Step 3 of 4: dihydroxy-acid dehydratase (EC 4.2.1.9). Genes: ilvD (Hneap_1151, D0KZW4)
  (2R)-2,3-dihydroxy-3-methylbutanoate = 3-methyl-2-oxobutanoate + H2O [RHEA:24809]
  (2R,3R)-2,3-dihydroxy-3-methylpentanoate = (S)-3-methyl-2-oxopentanoate + H2O [RHEA:27694]
Step 4 of 4: branched-chain-amino-acid transaminase (EC 2.6.1.42). Genes: ilvE (Hneap_2135, D0KW49)
  L-leucine + 2-oxoglutarate = 4-methyl-2-oxopentanoate + L-glutamate [RHEA:18321]
  L-valine + 2-oxoglutarate = 3-methyl-2-oxobutanoate + L-glutamate [RHEA:24813]
  L-isoleucine + 2-oxoglutarate = (S)-3-methyl-2-oxopentanoate + L-glutamate [RHEA:24801]
